A KEGG organism pathway
Organism: Sus scrofa (pig) (Eukaryotes > Animals > Mammals > Artiodactyla)
The steps and any description are KEGG's general ones. This genome's genes are matched to them by orthology.

## Interactions and regulation (reference wiring, genes placed by orthology)
UDP-N-acetyl-alpha-D-glucosamine activates CAMK2B group (CAMK2B, CAMK2A, CAMK2G, CAMK2D), TNNI3 and PLN.
UDP-N-acetyl-alpha-D-glucosamine inhibits SP1.
CAMK2B group activates RYR2.
SP1 indirectly activates ATP2A1/ATP2A3/ATP2A2.
PRKCB indirectly activates NFKB1/RELA.
NFKB1/RELA induces expression of MMP2/MMP9, COL1A2/COL1A1/COL3A1 and TGFB1/TGFB2/TGFB3.
NFKB1/RELA indirectly activates AGT, REN and CMA1B.
[Protein]-N(epsilon)-(carboxymethyl)lysine/[Protein]-N(epsilon)-(carboxyethyl)lysine/[Protein]-pyrraline indirectly activates NFKB1/RELA.
[Protein]-N(epsilon)-(carboxymethyl)lysine/[Protein]-N(epsilon)-(carboxyethyl)lysine/[Protein]-pyrraline activates AGER.
AGER indirectly activates MAPK13 group (MAPK13, MAPK14, MAPK11, MAPK12), the complex of CYBB + CYBA + NCF1 + NCF2 + RAC1/RAC2 + NCF4, NFKB1/RELA and MAPK10/MAPK9/MAPK8.
REN activates Angiotensin I.
Hydrogen peroxide/Superoxide indirectly activates NFKB1/RELA.
CMA1B activates Angiotensin II.
AGTR1 indirectly activates the complex of CYBB + CYBA + NCF1 + NCF2 + RAC1/RAC2 + NCF4.
Fatty acid activates PPARA.
PPARA induces expression of CPT1B, PDK3/PDK4/PDK2 and CD36/100511343 [CD36].
INS activates INSR.
INSR activates IRS1 by phosphorylation.
IRS1 has lost its interaction with PIK3CD group (PIK3CD, PIK3CA, PIK3CB, PIK3CG, PIK3R3, PIK3R1, PIK3R2, PIK3R5).
PIK3CD group has lost its interaction with Phosphatidylinositol-3,4,5-trisphosphate.
Phosphatidylinositol-3,4,5-trisphosphate activates AKT1/AKT2/AKT3.
AKT1/AKT2/AKT3 indirectly activates MTOR.
AKT1/AKT2/AKT3 activates TBC1D4 by phosphorylation.
AKT1/AKT2/AKT3 has lost its interaction with GSK3B.
GSK3B inhibits GYS2/GYS1 by phosphorylation.
GYS2/GYS1 activates Starch.
PTEN inhibits Phosphatidylinositol-3,4,5-trisphosphate by dephosphorylation.
N-Acylsphingosine activates PRKCA/PRKCD, PTPA, PPP1CB/PPP1CA/PPP1CC, CTSD and PRKCZ.
PRKCA/PRKCD inhibits IRS1 by phosphorylation.
PDK3/PDK4/PDK2 inhibits PDHA1/PDHB.
Hydrogen peroxide activates VDAC1 group (VDAC1, VDAC2, VDAC3, SLC25A5, SLC25A4, SLC25A31, SLC25A6, PPIF).
Hydrogen peroxide/Superoxide indirectly activates PRKCA/PRKCB/PRKCG.
PRKCA/PRKCB/PRKCG indirectly inhibits NOS3.
NOS3 activates Nitric oxide.
UDP-N-acetyl-alpha-D-glucosamine inhibits NOS3.
PARP1 inhibits GAPDH.
TGFB1/TGFB2/TGFB3 activates TGFBR1/TGFBR2.
TGFBR1/TGFBR2 activates SMAD2/SMAD3.
SMAD2/SMAD3 induces expression of TGFB1/TGFB2/TGFB3, COL1A2/COL1A1/COL3A1 and MMP2/MMP9.
ACE3/ACE activates Angiotensin II.
Angiotensin II activates AGTR1.
AGTR1 indirectly activates PLCB1 group (PLCB1, PLCB2, PLCB4, PLCB3).
D-Glucose indirectly activates PRKCB.
PRKCB indirectly activates TGFB1/TGFB2/TGFB3, COL1A2/COL1A1/COL3A1 and MMP2/MMP9.
Diacylglycerol activates PLCB1 group and PRKCB.
D-Glucose indirectly inhibits G6PD.
G6PD has lost its interaction with NADPH.
GSR has lost its interaction with Glutathione.

## Genes
G6PD (100622986): glucose-6-phosphate 1-dehydrogenase isoform X2 [K00036; EC 1.1.1.49, 1.1.1.363]
GAPDH (396823): glyceraldehyde-3-phosphate dehydrogenase [K00134; EC 1.2.1.12]
PDHA1 (100294678): pyruvate dehydrogenase E1 component subunit alpha, somatic form, mitochondrial [K00161; EC 1.2.4.1]
PDHB (100516042): pyruvate dehydrogenase E1 component subunit beta, mitochondrial [K00162; EC 1.2.4.1]
SDHA (780433): succinate dehydrogenase [ubiquinone] flavoprotein subunit, mitochondrial isoform X1 [K00234; EC 1.3.5.1]
SDHB (414412): succinate dehydrogenase [ubiquinone] iron-sulfur subunit, mitochondrial precursor [K00235; EC 1.3.5.1]
SDHC (100524676): succinate dehydrogenase cytochrome b560 subunit, mitochondrial [K00236]
SDHD (100048954): succinate dehydrogenase [ubiquinone] cytochrome b small subunit, mitochondrial [K00237]
GSR (396625): glutathione reductase, mitochondrial [K00383; EC 1.8.1.7]
UQCRFS1 (100522678): cytochrome b-c1 complex subunit Rieske, mitochondrial [K00411; EC 7.1.1.8]
CYTB (808513): cytochrome b [K00412]
CYC1 (100525869): ubiquinol-cytochrome c reductase cytochrome c1 subunit [K00413]
UQCRC1 (100156879): cytochrome b-c1 complex subunit 1, mitochondrial isoform X4 [K00414]
UQCRC2 (100524613): cytochrome b-c1 complex subunit 2, mitochondrial [K00415]
UQCRH (100524873): ubiquinol-cytochrome c reductase subunit 6 [K00416]
UQCRB (100157621): ubiquinol-cytochrome c reductase binding protein [K00417]
UQCRQ (100524308): ubiquinol-cytochrome c reductase subunit 8 [K00418]
UQCR10 (100155687): cytochrome b-c1 complex subunit 9 [K00419]
UQCR11 (100524239): ubiquinol-cytochrome c reductase subunit 10 [K00420]
GYS2 (100157080): glycogen [starch] synthase, liver [K00693; EC 2.4.1.11]
GYS1 (574064): glycogen [starch] synthase, muscle [K00693; EC 2.4.1.11]
GFPT2 (100518539): glutamine--fructose-6-phosphate aminotransferase [isomerizing] 2 [K00820; EC 2.6.1.16]
GFPT1 (397209): glutamine--fructose-6-phosphate aminotransferase [isomerizing] 1 [K00820; EC 2.6.1.16]
PDK3 (100153858): pyruvate dehydrogenase kinase, isozyme 3 isoform X1 [K00898; EC 2.7.11.2]
PDK4 (100286778): pyruvate dehydrogenase kinase, isozyme 4 [K00898; EC 2.7.11.2]
PDK2 (100516037): pyruvate dehydrogenase kinase, isozyme 2 isoform X1 [K00898; EC 2.7.11.2]
PIK3CD (100518131): phosphatidylinositol 4,5-bisphosphate 3-kinase catalytic subunit delta isoform isoform X1 [K00922; EC 2.7.1.153]
PIK3CA (100621789): phosphatidylinositol 4,5-bisphosphate 3-kinase catalytic subunit alpha isoform [K00922; EC 2.7.1.153]
PIK3CB (100622559): phosphatidylinositol 4,5-bisphosphate 3-kinase catalytic subunit beta isoform isoform X1 [K00922; EC 2.7.1.153]
PIK3CG (396979): phosphatidylinositol 4,5-bisphosphate 3-kinase catalytic subunit gamma isoform [K00922; EC 2.7.1.153]
PTEN (100156264): phosphatidylinositol 3,4,5-trisphosphate 3-phosphatase and dual-specificity protein phosphatase PTEN [K01110; EC 3.1.3.16, 3.1.3.48, 3.1.3.67]
ACE3 (100515049): angiotensin-converting enzyme-like [K01283; EC 3.4.15.1]
ACE (613133): angiotensin-converting enzyme isoform 1 precursor [K01283; EC 3.4.15.1]
CMA1B (100156469): mast cell protease 2 [K01329; EC 3.4.21.39]
CTSD (494568): cathepsin D precursor [K01379; EC 3.4.23.5]
REN (100524822): renin isoform X1 [K01380; EC 3.4.23.15]
MMP2 (397391): 72 kDa type IV collagenase precursor [K01398; EC 3.4.24.24]
MMP9 (654325): matrix metalloproteinase-9 precursor [K01403; EC 3.4.24.35]
ATP8 (808505): ATP synthase F0 subunit 8 [K02125]
ATP6 (808506): ATP synthase F0 subunit 6 [K02126]
ATP5PB (100154817): ATP synthase F(0) complex subunit B1, mitochondrial [K02127]
ATP5MC2 (100037988): ATP synthase F(0) complex subunit C2, mitochondrial isoform X1 [K02128]
ATP5MC3 (100513629): ATP synthase F(0) complex subunit C3, mitochondrial [K02128]
100519871: F-type H+-transporting ATPase subunit c [K02128]
ATP5MC1 (574054): ATP synthase F(0) complex subunit C1, mitochondrial [K02128]
ATP5PF (100622245): ATP synthase-coupling factor 6, mitochondrial [K02131]
ATP5F1A (100157880): ATP synthase subunit alpha, mitochondrial [K02132]
ATP5F1B (100157156): ATP synthase subunit beta, mitochondrial [K02133; EC 7.1.2.2]
ATP5F1D (100523423): ATP synthase subunit delta, mitochondrial [K02134]
ATP5F1E (100134963): ATP synthase subunit epsilon, mitochondrial [K02135]
ATP5F1C (102160861): ATP synthase subunit gamma, mitochondrial isoform X1 [K02136]
ATP5PO (733678): ATP synthase subunit O, mitochondrial precursor [K02137]
ATP5PD (100512624): ATP synthase subunit d, mitochondrial [K02138]
COX1 (808503): cytochrome c oxidase subunit I [K02256; EC 7.1.1.9]
COX2 (808504): cytochrome c oxidase subunit II [K02261]
COX3 (808507): cytochrome c oxidase subunit III [K02262]
COX4I1 (100624067): cytochrome c oxidase subunit 4 [K02263]
COX4I2 (110257420): cytochrome c oxidase subunit 4 [K02263]
COX5A (100156967): cytochrome c oxidase subunit 5a [K02264]
COX5B (492822): cytochrome c oxidase subunit 5B, mitochondrial precursor [K02265]
COX6A1 (100152232): cytochrome c oxidase subunit VIa polypeptide 1 [K02266]
COX6A2 (100626250): cytochrome c oxidase subunit 6a [K02266]
COX6B1 (100038022): cytochrome c oxidase subunit 6B1 [K02267]
COX6B2 (110261055): cytochrome c oxidase subunit 6b [K02267]
COX6C (100037989): cytochrome c oxidase subunit 6C [K02268]
102157773: cytochrome c oxidase subunit 6c [K02268]
COX7A2 (100038000): cytochrome c oxidase subunit 7A2, mitochondrial [K02270]
COX7A2L (100516606): cytochrome c oxidase subunit 7a [K02270]
COX7A1 (399685): cytochrome c oxidase subunit 7A1, mitochondrial precursor [K02270]
COX7B (100516480): cytochrome c oxidase subunit 7b [K02271]
COX7B2 (100517408): cytochrome c oxidase subunit 7b [K02271]
COX7C (100037990): cytochrome c oxidase subunit 7C, mitochondrial precursor [K02272]
COX8B (100038031): COX8H protein [K02273]
COX8C (100157935): cytochrome c oxidase subunit 8 [K02273]
COX8A (100522725): cytochrome c oxidase subunit 8 [K02273]
NFKB1 (751869): nuclear factor NF-kappa-B p105 subunit [K02580]
PIK3R3 (100511937): phosphatidylinositol 3-kinase regulatory subunit gamma isoform X1 [K02649]
PIK3R1 (100623707): phosphatidylinositol 3-kinase regulatory subunit alpha isoform X2 [K02649]
PIK3R2 (100739510): phosphatidylinositol 3-kinase regulatory subunit beta [K02649]
PIK3R5 (396851): phosphoinositide 3-kinase regulatory subunit 5 [K02649]
PRKCA (397184): LOW QUALITY PROTEIN: protein kinase C alpha type [K02677; EC 2.7.11.13]
GSK3B (100126852): glycogen synthase kinase-3 beta [K03083; EC 2.7.11.26]
ND1 (808501): NADH dehydrogenase subunit 1 [K03878; EC 7.1.1.2]
ND2 (808502): NADH dehydrogenase subunit 2 [K03879; EC 7.1.1.2]
ND3 (808508): NADH dehydrogenase subunit 3 [K03880; EC 7.1.1.2]
ND4 (808510): NADH dehydrogenase subunit 4 [K03881; EC 7.1.1.2]
ND4L (808509): NADH dehydrogenase subunit 4L [K03882; EC 7.1.1.2]
ND5 (808511): NADH dehydrogenase subunit 5 [K03883; EC 7.1.1.2]
ND6 (808512): NADH dehydrogenase subunit 6 [K03884; EC 7.1.1.2]
NDUFS1 (100516402): NADH-ubiquinone oxidoreductase 75 kDa subunit, mitochondrial [K03934; EC 7.1.1.2]
NDUFS2 (100156075): NADH dehydrogenase [ubiquinone] iron-sulfur protein 2, mitochondrial isoform X1 [K03935; EC 7.1.1.2]
NDUFS3 (100510948): NADH dehydrogenase [ubiquinone] iron-sulfur protein 3, mitochondrial [K03936; EC 7.1.1.2]
NDUFS4 (100516161): NADH dehydrogenase [ubiquinone] iron-sulfur protein 4, mitochondrial isoform X1 [K03937]
NDUFS5 (100514655): NADH dehydrogenase [ubiquinone] iron-sulfur protein 5 [K03938]
NDUFS6 (100520115): NADH dehydrogenase [ubiquinone] iron-sulfur protein 6, mitochondrial [K03939]
NDUFS7 (100624738): NADH dehydrogenase [ubiquinone] iron-sulfur protein 7, mitochondrial isoform X3 [K03940; EC 7.1.1.2]
NDUFS8 (100521945): NADH dehydrogenase [ubiquinone] iron-sulfur protein 8, mitochondrial isoform X1 [K03941; EC 7.1.1.2]
NDUFV1 (100522783): NADH dehydrogenase [ubiquinone] flavoprotein 1, mitochondrial [K03942; EC 7.1.1.2]
NDUFV2 (100037991): NADH dehydrogenase [ubiquinone] flavoprotein 2, mitochondrial [K03943; EC 7.1.1.2]
NDUFV3 (100620809): NADH dehydrogenase [ubiquinone] flavoprotein 3, mitochondrial isoform X1 [K03944]
NDUFA1 (100515069): NADH dehydrogenase [ubiquinone] 1 alpha subcomplex subunit 1 [K03945]
NDUFA2 (100520950): NADH dehydrogenase [ubiquinone] 1 alpha subcomplex subunit 2 [K03946]
NDUFA3 (100520312): NADH dehydrogenase [ubiquinone] 1 alpha subcomplex subunit 3 isoform X2 [K03947]
COXFA4L2 (100156288): NADH dehydrogenase [ubiquinone] 1 alpha subcomplex subunit 4-like 2 [K03948]
COXFA4 (100579141): cytochrome c oxidase subunit NDUFA4 [K03948]
NDUFA5 (100525371): NADH dehydrogenase [ubiquinone] 1 alpha subcomplex subunit 5 isoform X1 [K03949]
NDUFA6 (100157442): NADH dehydrogenase [ubiquinone] 1 alpha subcomplex subunit 6 [K03950]
NDUFA7 (100517634): NADH dehydrogenase [ubiquinone] 1 alpha subcomplex subunit 7 [K03951]
NDUFA8 (100154443): NADH dehydrogenase [ubiquinone] 1 alpha subcomplex subunit 8 [K03952]
NDUFA9 (100524622): NADH dehydrogenase [ubiquinone] 1 alpha subcomplex subunit 9, mitochondrial [K03953]
NDUFA10 (100521478): NADH dehydrogenase [ubiquinone] 1 alpha subcomplex subunit 10, mitochondrial [K03954]
NDUFAB1 (100312976): acyl carrier protein, mitochondrial [K03955]
NDUFA11 (100514033): NADH dehydrogenase [ubiquinone] 1 alpha subcomplex subunit 11 [K03956]
NDUFB1 (100739619): NADH dehydrogenase [ubiquinone] 1 beta subcomplex subunit 1 [K03957]
NDUFB2 (100513895): NADH dehydrogenase [ubiquinone] 1 beta subcomplex subunit 2, mitochondrial [K03958]
NDUFB3 (100525083): NADH dehydrogenase [ubiquinone] 1 beta subcomplex subunit 3 isoform X2 [K03959]
NDUFB4 (100624335): NADH dehydrogenase [ubiquinone] 1 beta subcomplex subunit 4 [K03960]
NDUFB5 (100523751): NADH dehydrogenase [ubiquinone] 1 beta subcomplex subunit 5, mitochondrial isoform X1 [K03961]
NDUFB6 (733605): NADH dehydrogenase [ubiquinone] 1 beta subcomplex subunit 6 [K03962]
NDUFB7 (100737726): NADH dehydrogenase [ubiquinone] 1 beta subcomplex subunit 7 [K03963]
NDUFB8 (448979): NADH dehydrogenase [ubiquinone] 1 beta subcomplex subunit 8, mitochondrial [K03964]
NDUFB9 (100154130): NADH dehydrogenase [ubiquinone] 1 beta subcomplex subunit 9 [K03965]
NDUFB10 (100623873): NADH dehydrogenase [ubiquinone] 1 beta subcomplex subunit 10 [K03966]
NDUFC1 (100037985): NADH dehydrogenase [ubiquinone] 1 subunit C1, mitochondrial [K03967]
NDUFC2 (100513030): NADH dehydrogenase [ubiquinone] 1 subunit C2 [K03968]
AGTR1 (100519976): type-1 angiotensin II receptor [K04166]
TGFBR2 (100038019): TGF-beta receptor type-2 [K04388; EC 2.7.11.30]
RAC1 (100627149): ras-related C3 botulinum toxin substrate 1 [K04392]
MAPK10 (100521736): mitogen-activated protein kinase 10 isoform X3 [K04440; EC 2.7.11.24]
MAPK9 (396609): mitogen-activated protein kinase 9 isoform X4 [K04440; EC 2.7.11.24]
MAPK8 (396610): mitogen-activated protein kinase 8 isoform X1 [K04440; EC 2.7.11.24]
MAPK13 (100155841): mitogen-activated protein kinase 13 isoform X1 [K04441; EC 2.7.11.24]
MAPK14 (100156630): mitogen-activated protein kinase 14 isoform X1 [K04441; EC 2.7.11.24]
MAPK11 (110260605): mitogen-activated protein kinase 11 isoform X1 [K04441; EC 2.7.11.24]
MAPK12 (574062): mitogen-activated protein kinase 12 [K04441; EC 2.7.11.24]
AKT1 (100126861): RAC-alpha serine/threonine-protein kinase [K04456; EC 2.7.11.1]
AKT2 (100127478): RAC-beta serine/threonine-protein kinase [K04456; EC 2.7.11.1]
AKT3 (100513811): RAC-gamma serine/threonine-protein kinase [K04456; EC 2.7.11.1]
SMAD2 (100155304): mothers against decapentaplegic homolog 2 [K04500]
SMAD3 (397260): mothers against decapentaplegic homolog 3 [K04500, K23605]
CAMK2B (100516166): calcium/calmodulin-dependent protein kinase type II subunit beta isoform X1 [K04515; EC 2.7.11.17]
CAMK2A (100626014): calcium/calmodulin-dependent protein kinase type II subunit alpha isoform X7 [K04515; EC 2.7.11.17]
CAMK2G (397394): calcium/calmodulin-dependent protein kinase type II subunit gamma [K04515; EC 2.7.11.17]
CAMK2D (397674): calcium/calmodulin-dependent protein kinase type II subunit delta [K04515; EC 2.7.11.17]
INS (397415): insulin precursor [K04526]
INSR (396755): insulin receptor isoform X1 [K04527; EC 2.7.10.1]
TGFBR1 (396665): TGF-beta receptor type-1 precursor [K04674; EC 2.7.11.30]
SP1 (396575): transcription factor Sp1 isoform X1 [K04684]
RELA (100135665): transcription factor p65 [K04735]
RYR2 (396856): LOW QUALITY PROTEIN: ryanodine receptor 2 [K04962]
PLN (397421): cardiac phospholamban [K05852]
ATP2A1 (100516962): sarcoplasmic/endoplasmic reticulum calcium ATPase 1 [K05853; EC 7.2.2.10]
ATP2A3 (396820): sarcoplasmic/endoplasmic reticulum calcium ATPase 3 isoform X1 [K05853; EC 7.2.2.10]
ATP2A2 (396875): sarcoplasmic/endoplasmic reticulum calcium ATPase 2 [K05853; EC 7.2.2.10]
PLCB1 (100152679): 1-phosphatidylinositol 4,5-bisphosphate phosphodiesterase beta-1 isoform X1 [K05858; EC 3.1.4.11]
PLCB2 (100157641): 1-phosphatidylinositol 4,5-bisphosphate phosphodiesterase beta-2 isoform X1 [K05858; EC 3.1.4.11]
PLCB4 (100516581): 1-phosphatidylinositol 4,5-bisphosphate phosphodiesterase beta-4 isoform X1 [K05858; EC 3.1.4.11]
PLCB3 (100525148): LOW QUALITY PROTEIN: 1-phosphatidylinositol 4,5-bisphosphate phosphodiesterase beta-3 [K05858; EC 3.1.4.11]
VDAC1 (397010): voltage-dependent anion-selective channel protein 1 [K05862]
SLC25A5 (100158185): ADP/ATP translocase 2 [K05863]
SLC25A4 (100517196): ADP/ATP translocase 1 [K05863]
SLC25A31 (100518564): ADP/ATP translocase 4 [K05863]
SLC25A6 (403155): ADP/ATP translocase 3 [K05863]
PRKCD (100622955): protein kinase C delta type isoform X2 [K06068; EC 2.7.11.13]
COL1A2 (100626716): collagen alpha-2(I) chain precursor [K06236]
COL1A1 (100738123): collagen alpha-1(I) chain isoform X1 [K06236]
100511343: platelet glycoprotein 4-like [K06259]
CD36 (733702): platelet glycoprotein 4 [K06259]
PPP1CB (397378): serine/threonine-protein phosphatase PP1-beta catalytic subunit [K06269; EC 3.1.3.16]
PPP1CA (733611): serine/threonine-protein phosphatase PP1-alpha catalytic subunit [K06269; EC 3.1.3.16]
PPP1CC (733612): serine/threonine-protein phosphatase PP1-gamma catalytic subunit [K06269; EC 3.1.3.16]
SLC2A4 (396754): solute carrier family 2, facilitated glucose transporter member 4 [K07191]
MTOR (100127359): serine/threonine-protein kinase mTOR [K07203; EC 2.7.11.1]
PPARA (397239): peroxisome proliferator-activated receptor alpha [K07294]
SLC2A1 (102164419): solute carrier family 2, facilitated glucose transporter member 1 [K07299]
SLC2A1 (397404): solute carrier family 2 (facilitated glucose transporter), member 1 [K07299]
RAC2 (100621675): ras-related C3 botulinum toxin substrate 2 isoform X1 [K07860]
CYBA (397507): cytochrome b-245 light chain [K08009]
NCF2 (100142665): neutrophil cytosol factor 2 [K08010]
NCF1 (100134857): neutrophil cytosol factor 1 [K08011]
NCF4 (100152055): neutrophil cytosol factor 4 isoform X3 [K08012]
CPT2 (100519491): carnitine O-palmitoyltransferase 2, mitochondrial precursor [K08766; EC 2.3.1.21]
PPIF (100152612): peptidyl-prolyl cis-trans isomerase F, mitochondrial isoform X1 [K09565; EC 5.2.1.8]
AGT (100157073): angiotensinogen [K09821]
NDUFB11 (100522775): NADH dehydrogenase [ubiquinone] 1 beta subcomplex subunit 11, mitochondrial isoform X2 [K11351]
NDUFA12 (100518016): NADH dehydrogenase [ubiquinone] 1 alpha subcomplex subunit 12 [K11352]
NDUFA13 (100622110): NADH dehydrogenase [ubiquinone] 1 alpha subcomplex subunit 13 [K11353]
TNNI3 (100049696): troponin I, cardiac muscle [K12044]
NOS3 (397557): nitric oxide synthase, endothelial [K13242; EC 1.14.13.39]
TGFB1 (397078): transforming growth factor beta-1 precursor [K13375]
TGFB2 (397084): transforming growth factor beta-2 isoform X1 [K13376]
TGFB3 (397400): transforming growth factor beta-3 precursor [K13377]
VDAC2 (397659): voltage-dependent anion-selective channel protein 2 [K15040]
VDAC3 (397651): voltage-dependent anion-selective channel protein 3 [K15041]
IRS1 (100512686): insulin receptor substrate 1 [K16172]
PTPA (100157517): serine/threonine-protein phosphatase 2A activator isoform X1 [K17605]
TBC1D4 (100523015): TBC1 domain family member 4 isoform X1 [K17902]
PRKCZ (100533200): protein kinase C zeta type [K18952; EC 2.7.11.13]
CPT1B (399528): carnitine O-palmitoyltransferase 1, muscle isoform [K19523; EC 2.3.1.21]
PRKCB (100522792): protein kinase C beta type isoform X1 [K19662; EC 2.7.11.13]
PRKCG (100518074): protein kinase C gamma type isoform X3 [K19663; EC 2.7.11.13]
COL3A1 (100152001): collagen alpha-1(III) chain precursor [K19720]
AGER (396591): advanced glycosylation end product-specific receptor precursor [K19722]
CYBB (397108): cytochrome b-245 heavy chain precursor [K21421; EC 1.-.-.-]
MPC1 (100513634): mitochondrial pyruvate carrier 1 [K22138]
MPC1L (100515596): mitochondrial pyruvate carrier 1-like protein [K22138]
MPC2 (100154777): mitochondrial pyruvate carrier 2 [K22139]
PARP1 (100621034): LOW QUALITY PROTEIN: poly [ADP-ribose] polymerase 1 [K24070; EC 2.4.2.30]

The pathway described above: Diabetic cardiomyopathy - Sus scrofa (pig)
KEGG pathway ssc05415
Class: Human Diseases > Cardiovascular disease

Diabetic cardiomyopathy has been defined as left ventricular dysfunction that occurs among patients with diabetes mellitus independent of a recognized cause such as coronary artery disease or hypertension. The pathogenesis of diabetic cardiomyopathy broadly involves hyperglycemia, increased circulating fatty acids, and insulin resistance contributing to reactive oxygen species (ROS) generation, mitochondrial dysfunction, impaired calcium metabolism, Renin-Angiotensin System (RAS) activation, and altered substrate metabolism. These effects result in cardiac fibrosis, hypertrophy, cardiomyocyte death, contractile dysfunction, endothelial cell damage and eventually heart failure. In the process of cardiac fibrosis, cardiac fibroblasts are the final effector cell.
